Pentose phosphate pathway in Candidatus Chloroploca asiatica

Class: Carbohydrate degradation. Proteins placed by automatic annotation (unreviewed entries).

Sub-pathway: D-ribose 5-phosphate from D-ribulose 5-phosphate (non-oxidative stage)
Step 1 of 1: ribose-5-phosphate isomerase (EC 5.3.1.6). Genes: rpiA (A9Q02_00215, A0A2H3KP66)
  aldehydo-D-ribose 5-phosphate = D-ribulose 5-phosphate [RHEA:14657]

Sub-pathway: D-ribulose 5-phosphate from D-glucose 6-phosphate (oxidative stage)
Step 1 of 3: glucose-6-phosphate dehydrogenase (NADP(+)) (EC 1.1.1.49); glucose-6-phosphate dehydrogenase [NAD(P)(+)] (EC 1.1.1.363). Genes: zwf (A9Q02_15670, A0A2H3KSZ0)
  D-glucose 6-phosphate + NADP(+) = 6-phospho-D-glucono-1,5-lactone + NADPH + H(+) [RHEA:15841]
Step 2 of 3: 6-phosphogluconolactonase (EC 3.1.1.31). Genes: pgl (A9Q02_05250, A0A2H3KGU5)
  6-phospho-D-glucono-1,5-lactone + H2O = 6-phospho-D-gluconate + H(+) [RHEA:12556]
